One subsystem of EMBL GEMs Oceanicola litoreus DSM 29440, a genome-scale metabolic model of Oceanicola litoreus DSM 29440: 11 reactions and 12 genes.
The model file names no subsystems; reactions are grouped by the subsystem or pathway that their identifiers have in BiGG, VMH, KEGG or MetaCyc, so a group may be only a fragment of its pathway.

1. N-Formyl-L-glutamate amidohydrolase, EC 3.5.1.68
   H2O + N-Formyl-L-glutamate -> Formate + L-Glutamate + 2 H+  (cytosol)
   Genes: WP_074257040.1

2. Histidinol-phosphate transaminase, EC 2.6.1.9
   L-Glutamate + 3-(Imidazol-4-yl)-2-oxopropyl phosphate -> 2-Oxoglutarate + L-Histidinol phosphate  (cytosol)
   Genes: WP_074254548.1

3. Histidinol-phosphatase, EC 3.1.3.15
   H2O + L-Histidinol phosphate -> L-Histidinol + Phosphate  (cytosol)
   Genes: WP_074256414.1

4. Histidinol dehydrogenase, EC 1.1.1.23
   H2O + L-Histidinol + 2 NAD+ -> 3 H+ + L-Histidine + 2 NADH  (cytosol)
   Genes: WP_074254526.1

5. Phosphoribosylpyrophosphate synthetase, EC 2.7.6.1
   ATP + Alpha-D-Ribose 5-phosphate <-> AMP + H+ + 5-Phospho-alpha-D-ribose 1-diphosphate  (cytosol)
   Genes: WP_074256686.1

6. ATP phosphoribosyltransferase, EC 2.4.2.17
   ATP + 5-Phospho-alpha-D-ribose 1-diphosphate -> Diphosphate + 1-(5-Phosphoribosyl)-ATP  (cytosol)
   Genes: WP_074256420.1

7. Phosphoribosyl-ATP pyrophosphatase, EC 3.6.1.31
   H2O + 1-(5-Phosphoribosyl)-ATP -> H+ + Diphosphate + 1-(5-Phosphoribosyl)-AMP  (cytosol)
   Genes: WP_074255506.1 or WP_074256217.1

8. Phosphoribosyl-AMP cyclohydrolase, EC 3.5.4.19
   H2O + 1-(5-Phosphoribosyl)-AMP -> 1-(5-Phosphoribosyl)-5-[(5-phosphoribosylamino)methylideneamino]imidazole-4-carboxamide  (cytosol)
   Genes: WP_074255506.1 or WP_074256217.1

9. 1-(5-phosphoribosyl)-5-[(5-phosphoribosylamino)methylideneamino)imidazole-4-carboxamide isomerase, EC 5.3.1.16
   1-(5-Phosphoribosyl)-5-[(5-phosphoribosylamino)methylideneamino]imidazole-4-carboxamide <-> 5-[(5-phospho-1-deoxyribulos-1-ylamino)methylideneamino]-1-(5-phosphoribosyl)imidazole-4-carboxamide  (cytosol)
   Genes: WP_074256212.1

10. Imidazole-glycerol-3-phosphate synthase, EC 4.1.3.-
   L-Glutamine + 5-[(5-phospho-1-deoxyribulos-1-ylamino)methylideneamino]-1-(5-phosphoribosyl)imidazole-4-carboxamide -> 5-Amino-1-(5-Phospho-D-ribosyl)imidazole-4-carboxamide + D-erythro-1-(Imidazol-4-yl)glycerol 3-phosphate + L-Glutamate + H+  (cytosol)
   Genes: WP_074256216.1 or (WP_074256209.1 and WP_074256216.1)

11. Imidazoleglycerol-phosphate dehydratase, EC 4.2.1.19
   D-erythro-1-(Imidazol-4-yl)glycerol 3-phosphate -> H2O + 3-(Imidazol-4-yl)-2-oxopropyl phosphate  (cytosol)
   Genes: WP_074256208.1

Genes: WP_074256420.1, WP_074254526.1, WP_074256414.1, WP_074254548.1, WP_074256216.1, WP_074256209.1, WP_074256208.1, WP_074257040.1, WP_074255506.1, WP_074256217.1, WP_074256212.1, WP_074256686.1

Subsystem: Histidine metabolism